# Terpenoid backbone biosynthesis - Mycolicibacterium crocinum
KEGG pathway mcro00900
Organism: Mycolicibacterium crocinum (Prokaryotes > Bacteria > Actinomycetota > Mycolicibacterium)
The steps and any description are KEGG's general ones. This genome's genes are matched to them by orthology.
Class: Metabolism > Metabolism of terpenoids and polyketides

Terpenoids, also known as isoprenoids, are a large class of natural products consisting of isoprene (C5) units. There are two biosynthetic pathways, the mevalonate pathway and the non-mevalonate pathway or the MEP/DOXP pathway, for the terpenoid building blocks: isopentenyl diphosphate (IPP) and dimethylallyl diphosphate (DMAPP). The action of prenyltransferases then generates higher-order building blocks: geranyl diphosphate (GPP), farsenyl diphosphate (FPP), and geranylgeranyl diphosphate (GGPP), which are the precursors of monoterpenoids (C10), sesquiterpenoids (C15), and diterpenoids (C20), respectively. Condensation of these building blocks gives rise to the precursors of sterols (C30) and carotenoids (C40). The MEP/DOXP pathway is absent in higher animals and fungi, but in green plants the MEP/DOXP and mevalonate pathways co-exist in separate cellular compartments. The MEP/DOXP pathway, operating in the plastids, is responsible for the formation of essential oil monoterpenes and linalyl acetate, some sesquiterpenes, diterpenes, and carotenoids and phytol. The mevalonate pathway, operating in the cytosol, gives rise to triterpenes, sterols, and most sesquiterpenes.

C5 isoprenoid biosynthesis, non-mevalonate pathway (module M00096, complete in this genome):
1) D-Glyceraldehyde 3-phosphate + Pyruvate <=> 1-Deoxy-D-xylulose 5-phosphate. Pyruvate + D-Glyceraldehyde 3-phosphate <=> 1-Deoxy-D-xylulose 5-phosphate + CO2 (R05636, EC 2.2.1.7). Catalysed by 1-deoxy-D-xylulose-5-phosphate synthase: dxs (MI149_12530).
2) 1-Deoxy-D-xylulose 5-phosphate => 2-C-Methyl-D-erythritol 4-phosphate. 2-C-Methyl-D-erythritol 4-phosphate + NADP+ <=> 1-Deoxy-D-xylulose 5-phosphate + NADPH + H+ (R05688, EC 1.1.1.267). Catalysed by 1-deoxy-D-xylulose-5-phosphate reductoisomerase: dxr (MI149_11495).
3) 2-C-Methyl-D-erythritol 4-phosphate => 4-(Cytidine 5'-diphospho)-2-C-methyl-D-erythritol. 2-C-Methyl-D-erythritol 4-phosphate + CTP <=> 4-(Cytidine 5'-diphospho)-2-C-methyl-D-erythritol + Diphosphate (R05633, EC 2.7.7.60). Catalysed by 2-C-methyl-D-erythritol 4-phosphate cytidylyltransferase: ispD (MI149_26450).
4) 4-(Cytidine 5'-diphospho)-2-C-methyl-D-erythritol => 2-Phospho-4-(cytidine 5'-diphospho)-2-C-methyl-D-erythritol. 4-(Cytidine 5'-diphospho)-2-C-methyl-D-erythritol + ATP <=> 2-Phospho-4-(cytidine 5'-diphospho)-2-C-methyl-D-erythritol + ADP (R05634, EC 2.7.1.148). Catalysed by 4-diphosphocytidyl-2-C-methyl-D-erythritol kinase: MI149_23650.
5) 2-Phospho-4-(cytidine 5'-diphospho)-2-C-methyl-D-erythritol => 2-C-Methyl-D-erythritol 2,4-cyclodiphosphate. 2-Phospho-4-(cytidine 5'-diphospho)-2-C-methyl-D-erythritol <=> 2-C-Methyl-D-erythritol 2,4-cyclodiphosphate + CMP (R05637, EC 4.6.1.12). Catalysed by 2-C-methyl-D-erythritol 2,4-cyclodiphosphate synthase: ispF (MI149_26445).
6) 2-C-Methyl-D-erythritol 2,4-cyclodiphosphate => 1-Hydroxy-2-methyl-2-butenyl 4-diphosphate. 2-C-Methyl-D-erythritol 2,4-cyclodiphosphate + 2 Reduced ferredoxin <=> 1-Hydroxy-2-methyl-2-butenyl 4-diphosphate + H2O + 2 Oxidized ferredoxin (R08689, EC 1.17.7.1). Catalysed by (E)-4-hydroxy-3-methylbut-2-enyl-diphosphate synthase: ispG (MI149_11505). Alternatively: 1-Hydroxy-2-methyl-2-butenyl 4-diphosphate + H2O + Oxidized flavodoxin <=> 2-C-Methyl-D-erythritol 2,4-cyclodiphosphate + Reduced flavodoxin (R10859, EC 1.17.7.3). Catalysed by (E)-4-hydroxy-3-methylbut-2-enyl-diphosphate synthase: ispG.
7) 1-Hydroxy-2-methyl-2-butenyl 4-diphosphate => Isopentenyl diphosphate. 1-Hydroxy-2-methyl-2-butenyl 4-diphosphate + 2 Reduced ferredoxin + 2 H+ <=> Isopentenyl diphosphate + 2 Oxidized ferredoxin + H2O (R05884, EC 1.17.7.4). Catalysed by 4-hydroxy-3-methylbut-2-en-1-yl diphosphate reductase: MI149_06775.
8) Isopentenyl diphosphate <=> Dimethylallyl diphosphate (R01123, EC 5.3.3.2). Catalysed by isopentenyl-diphosphate Delta-isomerase: fni (MI149_11190).

C10-C20 isoprenoid biosynthesis, bacteria (module M00364, complete in this genome):
1) Dimethylallyl diphosphate + Isopentenyl diphosphate => Geranyl diphosphate. Dimethylallyl diphosphate + Isopentenyl diphosphate <=> Diphosphate + Geranyl diphosphate (R01658, EC 2.5.1.1). Catalysed by geranylgeranyl diphosphate synthase, type I: MI149_16020, MI149_18860; geranylgeranyl diphosphate synthase, type II: MI149_12065.
2) Geranyl diphosphate + Isopentenyl diphosphate => trans,trans-Farnesyl diphosphate. Geranyl diphosphate + Isopentenyl diphosphate <=> Diphosphate + trans,trans-Farnesyl diphosphate (R02003, EC 2.5.1.10). Catalysed by geranylgeranyl diphosphate synthase, type I: MI149_16020, MI149_18860; geranylgeranyl diphosphate synthase, type II: MI149_12065.
3) trans,trans-Farnesyl diphosphate + Isopentenyl diphosphate => Geranylgeranyl diphosphate. trans,trans-Farnesyl diphosphate + Isopentenyl diphosphate <=> Diphosphate + Geranylgeranyl diphosphate (R02061, EC 2.5.1.29). Catalysed by geranylgeranyl diphosphate synthase, type I: MI149_16020, MI149_18860; geranylgeranyl diphosphate synthase, type II: MI149_12065.

Further reactions:
* Acetyl-CoA <=> Acetoacetyl-CoA. 2 Acetyl-CoA <=> CoA + Acetoacetyl-CoA (R00238, EC 2.3.1.9). Catalysed by acetyl-CoA C-acetyltransferase: MI149_16885, MI149_21660, MI149_21745, MI149_22225, MI149_24120, MI149_24430, MI149_24890, MI149_25150, MI149_25205, MI149_26090, MI149_26225, MI149_26290, MI149_02170, MI149_06525, MI149_07840.
* Acetoacetyl-CoA + Acetyl-CoA => (S)-3-Hydroxy-3-methylglutaryl-CoA. (S)-3-Hydroxy-3-methylglutaryl-CoA + CoA <=> Acetyl-CoA + H2O + Acetoacetyl-CoA (R01978, EC 2.3.3.10). Catalysed by hydroxymethylglutaryl-CoA synthase: MI149_21750.
* Geranyl diphosphate + Isopentenyl diphosphate => 2-cis,6-trans-Farnesyl diphosphate. Geranyl diphosphate + Isopentenyl diphosphate <=> 2-cis,6-trans-Farnesyl diphosphate + Diphosphate (R08528, EC 2.5.1.68). Catalysed by short-chain Z-isoprenyl diphosphate synthase: MI149_06600.
* 2-cis,6-trans-Farnesyl diphosphate => trans,octacis-Decaprenyl diphosphate. 2-cis,6-trans-Farnesyl diphosphate + 7 Isopentenyl diphosphate <=> trans,octacis-Decaprenyl diphosphate + 7 Diphosphate (R09244, EC 2.5.1.86). Catalysed by trans,polycis-decaprenyl diphosphate synthase: MI149_20015.
* 1-Hydroxy-2-methyl-2-butenyl 4-diphosphate => Dimethylallyl diphosphate. Dimethylallyl diphosphate + 2 Oxidized ferredoxin + H2O <=> 1-Hydroxy-2-methyl-2-butenyl 4-diphosphate + 2 Reduced ferredoxin + 2 H+ (R08210, EC 1.17.7.4). Catalysed by 4-hydroxy-3-methylbut-2-en-1-yl diphosphate reductase: MI149_06775.

Compounds on the reference map, across all species:
Pyruvate; Acetyl-CoA; D-Glyceraldehyde 3-phosphate; Isopentenyl diphosphate; Dimethylallyl diphosphate; Acetoacetyl-CoA; Geranyl diphosphate; Geranylgeranyl diphosphate; (S)-3-Hydroxy-3-methylglutaryl-CoA; (R)-Mevalonate; trans,trans-Farnesyl diphosphate; (R)-5-Phosphomevalonate; (2E,6E)-Farnesol; (R)-5-Diphosphomevalonate; all-trans-Hexaprenyl diphosphate; cis-1,4-Polyisoprene; 2-trans,6-trans-Farnesal; all-trans-Nonaprenyl diphosphate; all-trans-Octaprenyl diphosphate; all-trans-Heptaprenyl diphosphate; Protein C-terminal S-farnesyl-L-cysteine; di-trans,poly-cis-Undecaprenyl diphosphate; Protein C-terminal S-farnesyl-L-cysteine methyl ester; Phytyl diphosphate; ditrans,polycis-Polyprenyl diphosphate; Polyprenol; 2-C-Methyl-D-erythritol 4-phosphate; 4-(Cytidine 5'-diphospho)-2-C-methyl-D-erythritol; 2-Phospho-4-(cytidine 5'-diphospho)-2-C-methyl-D-erythritol; 1-Deoxy-D-xylulose 5-phosphate; 2-C-Methyl-D-erythritol 2,4-cyclodiphosphate; 1-Hydroxy-2-methyl-2-butenyl 4-diphosphate; Isoprene; 2-cis,6-trans-Farnesyl diphosphate; all-trans-Decaprenyl diphosphate; trans,octacis-Decaprenyl diphosphate; Farnesylcysteine; 2-cis,6-cis-Farnesyl diphosphate; tritrans,heptacis-Undecaprenyl diphosphate; trans,polycis-Polyprenyl diphosphate; S-Farnesyl protein; trans,trans-Farnesyl phosphate; Isopentenyl phosphate; (R)-Mevalonate 3-phosphate; (R)-Mevalonate 3,5-bisphosphate; trans-Anhydromevalonate 5-phosphate

Modules complete in this genome:
* C10-C20 isoprenoid biosynthesis, bacteria (M00364)
* C10-C20 isoprenoid biosynthesis, archaea (M00365)
* C5 isoprenoid biosynthesis, non-mevalonate pathway (M00096)

Related pathways:
* Glycolysis / Gluconeogenesis; Steroid biosynthesis; Ubiquinone and other terpenoid-quinone biosynthesis; Cysteine and methionine metabolism; Carotenoid biosynthesis
